Organism: Formicincola oecophyllae. Proteins placed by automatic annotation (unreviewed entries).

Sub-pathway: protoheme from protoporphyrin-IX
Step 1 of 1: protoporphyrin ferrochelatase (EC 4.98.1.1); coproporphyrin ferrochelatase (EC 4.99.1.9). Genes: hemH (E3E12_02870, A0A4Y6UB08)
  heme b + 2 H(+) = protoporphyrin IX + Fe(2+) [RHEA:22584]
  Fe-coproporphyrin III + 2 H(+) = coproporphyrin III + Fe(2+) [RHEA:49572]

Pathway: protoheme biosynthesis (porphyrin-containing compound metabolism) in Formicincola oecophyllae.
